FMN biosynthesis in Peucedramus taeniatus

Class: Cofactor biosynthesis. Proteins placed by automatic annotation (unreviewed entries).

Sub-pathway: FMN from riboflavin (ATP route)
Step 1 of 1: riboflavin kinase (EC 2.7.1.26). Genes: Rfk (PEUTAE_R01123, A0A852G8G7)
  riboflavin + ATP = FMN + ADP + H(+) [RHEA:14357]
